A KEGG organism pathway
Organism: Paracoccidioides brasiliensis (Eukaryotes > Fungi > Ascomycetes > Eurotiomycetes)
Projected from a reference pathway through KEGG orthologs, so not all of it need apply to this organism.

## Reaction sequence 1
1) (Glc)2 (GlcNAc)2 (Man)9 (Asn)1 => (Glc)1 (GlcNAc)2 (Man)9 (Asn)1. H2O + G00171 <=> D-Glucose + G00010 (R05980, EC 3.2.1.207). Catalysed by mannosyl-oligosaccharide alpha-1,3-glucosidase: PADG_07523.
2) (Glc)1 (GlcNAc)2 (Man)9 (Asn)1 => (GlcNAc)2 (Man)9 (Asn)1. H2O + G00010 <=> D-Glucose + G00011 (R05981, EC 3.2.1.207). Catalysed by mannosyl-oligosaccharide alpha-1,3-glucosidase: PADG_07523.
3) (GlcNAc)2 (Man)9 (Asn)1 => (GlcNAc)2 (Man)8 (Asn)1. H2O + G00011 <=> D-Mannose + G10694 (R06722, EC 3.2.1.209). Catalysed by endoplasmic reticulum Man9GlcNAc2 1,2-alpha-mannosidase: PADG_04061.
4) (GlcNAc)2 (Man)8 (Asn)1 => (GlcNAc)2 (Man)5 (Asn)1. G10694 + 3 H2O <=> G00012 + 3 D-Mannose (R12479, EC 3.2.1.113). Catalysed by mannosyl-oligosaccharide alpha-1,2-mannosidase: PADG_06757, PADG_04969, PADG_01051, PADG_04925.
5) (GlcNAc)2 (Man)5 (Asn)1 => (GlcNAc)2 (Man)9 (Asn)1. GDP-D-mannose + G10694 <=> GDP + G01813 (R08599, EC 2.4.1.232). Catalysed by alpha 1,6-mannosyltransferase: PADG_07327, PADG_06012.

## Further reactions
  (Glc)3 (GlcNAc)2 (Man)9 (PP-Dol)1 + Protein asparagine => Dolichyl diphosphate + (Glc)3 (GlcNAc)2 (Man)9 (Asn)1. Protein asparagine + G00008 <=> Dolichyl diphosphate + G00009 (R05976, EC 2.4.99.18). Catalysed by dolichyl-diphosphooligosaccharide---protein glycosyltransferase: PADG_02466; dolichyl-diphosphooligosaccharide---protein glycosyltransferase subunit 1 (ribophorin I): PADG_03793; dolichyl-diphosphooligosaccharide---protein glycosyltransferase subunit 2 (ribophorin II): PADG_03106; dolichyl-diphosphooligosaccharide---protein glycosyltransferase subunit DAD1/OST2: PADG_07639; dolichyl-diphosphooligosaccharide---protein glycosyltransferase subunit 3/6: PADG_07841; dolichyl-diphosphooligosaccharide---protein glycosyltransferase subunit DDOST/WBP1: PADG_07375.
  UDP-N-acetyl-D-glucosamine + N-Acetyl-D-glucosaminyldiphosphodolichol <=> UDP + N,N'-Chitobiosyldiphosphodolichol (R05970, EC 2.4.1.141). Catalysed by beta-1,4-N-acetylglucosaminyltransferase: PADG_01504; beta-1,4-N-acetylglucosaminyltransferase: PADG_04485.
  GDP-D-mannose + N,N'-Chitobiosyldiphosphodolichol <=> GDP + G00003 (R05972, EC 2.4.1.142). Catalysed by beta-1,4-mannosyltransferase: PADG_06380.
  GDP-D-mannose + G00003 <=> GDP + G00004 (R05973, EC 2.4.1.132). Catalysed by alpha-1,3/alpha-1,6-mannosyltransferase: PADG_05063.
  G00005 + GDP-D-mannose <=> G10526 + GDP (R06127, EC 2.4.1.131). Catalysed by alpha-1,2-mannosyltransferase: PADG_08252.
  G10526 + GDP-D-mannose <=> G00006 + GDP (R06128, EC 2.4.1.131). Catalysed by alpha-1,2-mannosyltransferase: PADG_08252.
  GDP-D-mannose + G00004 <=> GDP + G00005 (R06238, EC 2.4.1.257). Catalysed by alpha-1,3/alpha-1,6-mannosyltransferase: PADG_05063.
  Dolichyl phosphate D-mannose + G00006 <=> Dolichyl phosphate + G10595 (R06258, EC 2.4.1.258). Catalysed by alpha-1,3-mannosyltransferase: PADG_05592.
  Dolichyl phosphate D-mannose + G10596 <=> Dolichyl phosphate + G10597 (R06260, EC 2.4.1.260). Catalysed by alpha-1,6-mannosyltransferase: PADG_01561.
  Dolichyl phosphate D-mannose + G10597 <=> Dolichyl phosphate + G00007 (R06261, EC 2.4.1.261). Catalysed by alpha-1,2-mannosyltransferase: PADG_00863.

## Interactions and regulation (reference wiring, genes placed by orthology)
  PADG_04061 [MAN1B] is linked to PADG_06757 [MAN1A_C] group (PADG_06757 [MAN1A_C], PADG_04969 [MAN1A_C], PADG_01051 [MAN1A_C], PADG_04925 [MAN1A_C]) (relation type not given).

## Other genes on the map
  PADG_03306: uncharacterized protein [K05529; EC 2.4.1.232]
  PADG_00117: uncharacterized protein [K05531; EC 2.4.1.-]
  PADG_01648: uncharacterized protein [K05532; EC 2.4.1.-]
  PADG_03430: uncharacterized protein [K05533; EC 2.4.1.-]
  PADG_06770: uncharacterized protein [K05535; EC 2.4.1.-]
  PADG_02029: uncharacterized protein [K05535; EC 2.4.1.-]
  PADG_04351: uncharacterized protein [K05535; EC 2.4.1.-]
  PADG_06728: uncharacterized protein [K12373; EC 3.2.1.52]
  PADG_03695: uncharacterized protein [K12373; EC 3.2.1.52]
  PADG_07860: uncharacterized protein [K12373; EC 3.2.1.52]

The pathway described above: Various types of N-glycan biosynthesis - Paracoccidioides brasiliensis
KEGG pathway pbn00513
Class: Metabolism > Glycan biosynthesis and metabolism

## Modules complete in this genome
  N-glycosylation by oligosaccharyltransferase (M00072)
